# BOC
Organism: Homo sapiens
Evidence: text mining, prediction, high-throughput screens or automatic expansion of pathway diagrams; not curated as such by hand
Identifier: Q9BWV1
Protein name: Brother of CDO

Text-mined or predicted regulation:
1. Transcription factors without a cited paper, each regulates transcription of BOC: CTCF, EGR1, ESR1, FOXA1, FOXP1, HNF4A, PRDM14, TAL1, TFAP2C [PAZAR, DoRothEA confidence D]; KLF9, MITF [ReMap, DoRothEA confidence D]; MYOD1 [HOCOMOCO, ReMap, DoRothEA confidence C]
2. Phosphorylation at Tyr1001 by BOC [REACH, Sparser; PMID 27871935]